1,4-dihydroxy-2-naphthoate biosynthesis in Synechococcus elongatus PCC 6301

Class: Quinol/quinone metabolism. Proteins placed by automatic annotation (unreviewed entries).

Sub-pathway: 1,4-dihydroxy-2-naphthoate from chorismate
Step 6 of 7: 1,4-dihydroxy-2-naphthoyl-CoA synthase (EC 4.1.3.36). Genes: menB (syc0926_d, A0A0H3K7S7)
  2-succinylbenzoyl-CoA + H(+) = 1,4-dihydroxy-2-naphthoyl-CoA + H2O [RHEA:26562]
